Phosphatidylethanolamine biosynthesis in Cohnella abietis

Class: Phospholipid metabolism. Proteins placed by automatic annotation (unreviewed entries).

Sub-pathway: phosphatidylethanolamine from CDP-diacylglycerol
Step 2 of 2: phosphatidylserine decarboxylase (EC 4.1.1.65). Genes: psd (KCTCHS21_44300, A0A3T1DAA8)
  a 1,2-diacyl-sn-glycero-3-phospho-L-serine + H(+) = a 1,2-diacyl-sn-glycero-3-phosphoethanolamine + CO2 [RHEA:20828]
